One subsystem of Oribacterium_sp._NK2B42_[OrispNK2B42_FD]-draft (thh32/MiMiC2), a genome-scale metabolic model of Oribacterium sp. NK2B42: 38 reactions and 5 genes.

1. Butanoate:CoA ligase (AMP-forming), EC 6.2.1.3
   ATP + CoA + Butyrate => PPi + H+ + AMP + Butyryl-CoA  (cytosol)
   Genes: scaffold00019_19431_17932

2. butanoyl-CoA:acetyl-CoA C-butanoyltransferase, EC 2.3.1.16
   Acetyl-CoA + Butyryl-CoA <=> CoA + 3-Oxohexanoyl-CoA  (cytosol)
   Genes: scaffold00035_1655_498

3. (S)-Hydroxyhexanoyl-CoA:NAD+ oxidoreductase, EC 1.1.1.35
   NAD + (S)-Hydroxyhexanoyl-CoA <=> H+ + NADH + 3-Oxohexanoyl-CoA  (cytosol)
   Genes: scaffold00002_26389_27306

4. (S)-3-Hydroxybutanoyl-CoA:NAD+ oxidoreductase, EC 1.1.1.35
   NAD + (S)-3-Hydroxybutyryl-CoA <=> H+ + NADH + Acetoacetyl-CoA  (cytosol)
   Genes: scaffold00002_26389_27306

5. (S)-3-Hydroxyhexadecanoyl-CoA:NAD+ oxidoreductase, EC 1.1.1.35
   NAD + (S)-3-Hydroxyhexadecanoyl-CoA <=> H+ + NADH + 3-Oxopalmitoyl-CoA  (cytosol)
   Genes: scaffold00002_26389_27306

6. myristoyl-CoA:acetylCoA C-myristoyltransferase, EC 2.3.1.16
   Acetyl-CoA + Myristoyl-CoA <=> CoA + 3-Oxopalmitoyl-CoA  (cytosol)
   Genes: scaffold00035_1655_468

7. (S)-3-Hydroxydodecanoyl-CoA:NAD+ oxidoreductase, EC 1.1.1.35
   NAD + (S)-3-Hydroxydodecanoyl-CoA <=> H+ + NADH + 3-Oxododecanoyl-CoA  (cytosol)
   Genes: scaffold00002_26389_27306

8. Decanoyl-CoA:acetyl-CoA C-acyltransferase, EC 2.3.1.16
   Acetyl-CoA + Decanoyl-CoA <=> CoA + 3-Oxododecanoyl-CoA  (cytosol)
   Genes: scaffold00035_1655_468

9. (S)-Hydroxydecanoyl-CoA:NAD+ oxidoreductase, EC 1.1.1.35
   NAD + (S)-Hydroxydecanoyl-CoA <=> H+ + NADH + 3-Oxodecanoyl-CoA  (cytosol)
   Genes: scaffold00002_26389_27306

10. Octanoyl-CoA:acetyl-CoA C-acyltransferase, EC 2.3.1.16
   Acetyl-CoA + Octanoyl-CoA <=> CoA + 3-Oxodecanoyl-CoA  (cytosol)
   Genes: scaffold00035_1655_468

11. (S)-Hydroxyoctanoyl-CoA:NAD+ oxidoreductase, EC 1.1.1.35
   NAD + (S)-Hydroxyoctanoyl-CoA <=> H+ + NADH + 3-Oxooctanoyl-CoA  (cytosol)
   Genes: scaffold00002_26389_27306

12. Hexanoyl-CoA:acetyl-CoA C-acyltransferase, EC 2.3.1.16
   Acetyl-CoA + Hexanoyl-CoA <=> CoA + 3-Oxooctanoyl-CoA  (cytosol)
   Genes: scaffold00035_1655_468

13. 3alpha,7alpha,24-trihydroxy-5beta-cholestanoyl-CoA:NAD+ oxidoreductase, EC 1.1.1.35
   NAD + 3alpha,7alpha,24-Trihydroxy-5beta-cholestanoyl-CoA <=> H+ + NADH + 3alpha,7alpha-Dihydroxy-5beta-24-oxocholestanoyl-CoA  (cytosol)
   Genes: scaffold00002_26389_27306

14. acetyl-CoA C-acyltransferase, putative / 3-ketoacyl-CoA thiolase, putative, EC 2.3.1.16
   CoA + 3alpha,7alpha-Dihydroxy-5beta-24-oxocholestanoyl-CoA => Propionyl-CoA + Chenodeoxyglycocholoyl-CoA  (cytosol)
   Genes: scaffold00035_1655_468

15. acetyl-CoA:propanoyl-CoA 2-C-acetyltransferase, EC 2.3.1.16
   Acetyl-CoA + Propionyl-CoA <=> CoA + 2-Methylacetoacetyl-CoA  (cytosol)
   Genes: scaffold00035_1655_468

16. 3alpha,7alpha,12alpha,24-tetrahydroxy-5beta-cholestanoyl-CoA:NAD+ oxidoreductase, EC 1.1.1.35
   NAD + 3alpha,7alpha,12alpha,24-Tetrahydroxy-5beta-cholestanoyl-CoA <=> H+ + NADH + 3alpha,7alpha,12alpha-Trihydroxy-5beta-24-oxocholestanoyl-CoA  (cytosol)
   Genes: scaffold00002_26389_27306

17. 3alpha,7alpha,12alpha,24-tetrahydroxy-5beta-cholestanoyl-CoA:NAD+ oxidoreductase, EC 1.1.1.35
   NAD + (24R,25R)-3alpha,7alpha,12alpha,24-Tetrahydroxy-5beta-cholestan-26- oyl-CoA <=> H+ + NADH + 3alpha,7alpha,12alpha-Trihydroxy-5beta-24-oxocholestanoyl-CoA  (cytosol)
   Genes: scaffold00002_26389_27306

18. rxn03796, EC 2.3.1.16
   CoA + Benzoyl acetyl-CoA <=> H+ + Acetyl-CoA + Benzoyl-CoA  (cytosol)
   Genes: scaffold00035_1655_468

19. Acyl-CoA:acetyl-CoA C-acyltransferase, EC 2.3.1.16
   Acetyl-CoA + Acyl-CoA <=> CoA + 3-Oxoacyl-CoA  (cytosol)
   Genes: scaffold00035_1655_468

20. (3S)-3-Hydroxyacyl-CoA:NAD+ oxidoreductase, EC 1.1.1.35
   NAD + (S)-3-Hydroxyacyl-CoA <=> H+ + NADH + 3-Oxoacyl-CoA  (cytosol)
   Genes: scaffold00002_26389_27306

21. Lauroyl-CoA:acetyl-CoA C-acyltransferase, EC 2.3.1.16
   Acetyl-CoA + Lauroyl-CoA <=> CoA + 3-Oxotetradecanoyl-CoA  (cytosol)
   Genes: scaffold00035_1655_468

22. (S)-3-Hydroxytetradecanoyl-CoA:NAD+ oxidoreductase, EC 1.1.1.35
   H+ + NADH + 3-Oxotetradecanoyl-CoA => NAD + (S)-3-Hydroxytetradecanoyl-CoA  (cytosol)
   Genes: scaffold00002_26389_27306

23. rxn07681, EC 2.3.1.16
   Acetyl-CoA + OPC6-CoA <=> CoA + 3-Oxo-OPC8-CoA  (cytosol)
   Genes: scaffold00035_1655_468

24. rxn07680, EC 1.1.1.35
   NAD + 3-Hydroxy-OPC8-CoA <=> H+ + NADH + 3-Oxo-OPC8-CoA  (cytosol)
   Genes: scaffold00002_26389_27306

25. rxn07685, EC 2.3.1.16
   Acetyl-CoA + OPC4-CoA <=> CoA + 3-Oxo-OPC6-CoA  (cytosol)
   Genes: scaffold00035_1655_468

26. rxn07684, EC 1.1.1.35
   NAD + 3-Hydroxy-OPC6-CoA <=> H+ + NADH + 3-Oxo-OPC6-CoA  (cytosol)
   Genes: scaffold00002_26389_27306

27. rxn07689, EC 2.3.1.16
   Acetyl-CoA + (+)-7-Isojasmonic acid CoA <=> CoA + 3-Oxo-OPC4-CoA  (cytosol)
   Genes: scaffold00035_1655_468

28. rxn07688, EC 1.1.1.35
   NAD + 3-Hydroxy-OPC4-CoA <=> H+ + NADH + 3-Oxo-OPC4-CoA  (cytosol)
   Genes: scaffold00002_26389_27306

29. rxn07727, EC 2.3.1.16
   Acetyl-CoA + (4Z,7Z,10Z,13Z,16Z,19Z)-Docosahexaenoyl-CoA <=> CoA + (6Z,9Z,12Z,15Z,18Z,21Z)-3-Oxotetracosahexa-6,9,12,15,18,21-enoyl-CoA  (cytosol)
   Genes: scaffold00035_1655_468

30. rxn07743, EC 2.3.1.16
   Acetyl-CoA + (4Z,7Z,10Z,13Z,16Z)-Docosapentaenoyl-CoA <=> CoA + (6Z,9Z,12Z,15Z,18Z)-3-Oxotetracosapenta-6,9,12,15,18-enoyl-CoA  (cytosol)
   Genes: scaffold00035_1655_468

31. 7-methyl-3-oxo-6-octenoyl-CoA:acetyl-CoA C-acyltransferase, EC 2.3.1.16
   CoA + 7-Methyl-3-oxo-6-octenoyl-CoA <=> Acetyl-CoA + 5-Methylhex-4-enoyl-CoA  (cytosol)
   Genes: scaffold00035_1655_468

32. 3-methylcrotonyl-CoA:acetyl-CoA C-acyltransferase, EC 2.3.1.16
   CoA + 5-Methyl-3-oxo-4-hexenoyl-CoA <=> H+ + Acetyl-CoA + Dimethylacryloyl-CoA  (cytosol)
   Genes: scaffold00035_1655_468

33. (3S)-3-Hydroxyacyl-CoA:NAD+ oxidoreductase, EC 1.1.1.35
   NAD + (Hydroxymethylphenyl)succinyl-CoA <=> H+ + NADH + Benzoylsuccinyl-CoA  (cytosol)
   Genes: scaffold00002_26389_27306

34. (S)-3-hydroxyacyl-CoA:NAD+ oxidoreductase, EC 1.1.1.157
   H+ + NADH + 3-Oxoadipyl-CoA => NAD + (3S)-3-Hydroxyadipyl-CoA  (cytosol)
   Genes: scaffold00002_26389_27306 or scaffold00061_8722_7895

35. 3-hydroxy-5-methylhex-4-enoyl-CoA:NAD+ oxidoreductase, EC 1.1.1.35
   NAD + 3-Hydroxy-5-methylhex-4-enoyl-CoA <=> H+ + NADH + 5-Methyl-3-oxo-4-hexenoyl-CoA  (cytosol)
   Genes: scaffold00002_26389_27306

36. 3-hydroxyacyl-CoA dehydrogenase (3-oxooctadecanoyl-CoA), EC 1.1.1.35
   NAD + (S)-3-Hydroxyoctadecanoyl-CoA => H+ + NADH + 3-Oxostearoyl-CoA  (cytosol)
   Genes: scaffold00002_26389_27306

37. 3-ketoacyl-CoA thiolase, EC 2.3.1.16
   CoA + 3-Oxostearoyl-CoA => H+ + Acetyl-CoA + Palmitoyl-CoA  (cytosol)
   Genes: scaffold00035_1655_468

38. 3-Hydroxy-2-methylpropanoate:NAD+ oxidoreductase, EC 1.1.1.35
   NAD + (2R)-3-hydroxy-2-methylpropanoate <=> H+ + NADH + (2S)-2-methyl-3-oxopropanoate  (cytosol)
   Genes: scaffold00002_26389_27306

Subsystem: valproate beta-oxidation